A KEGG organism pathway
Organism: Sphingomonas changnyeongensis (Prokaryotes > Bacteria > Alphaproteobacteria > Sphingomonas)
Genes are placed on KEGG's reference pathway by orthology. The organism may not use every step.

## Reaction sequence 1
Step 1: Phosphatidylethanolamine => Phosphatidyl-N-methylethanolamine. S-Adenosyl-L-methionine + Phosphatidylethanolamine <=> S-Adenosyl-L-homocysteine + Phosphatidyl-N-methylethanolamine (R02056, EC 2.1.1.17). Catalysed by phosphatidylethanolamine/phosphatidyl-N-methylethanolamine N-methyltransferase: GVO57_12255.
Step 2: Phosphatidyl-N-methylethanolamine => Phosphatidyl-N-dimethylethanolamine. S-Adenosyl-L-methionine + Phosphatidyl-N-methylethanolamine <=> S-Adenosyl-L-homocysteine + Phosphatidyl-N-dimethylethanolamine (R03424, EC 2.1.1.71). Catalysed by phosphatidylethanolamine/phosphatidyl-N-methylethanolamine N-methyltransferase: GVO57_12255.
Step 3: Phosphatidyl-N-dimethylethanolamine => Phosphatidylcholine. S-Adenosyl-L-methionine + Phosphatidyl-N-dimethylethanolamine <=> S-Adenosyl-L-homocysteine + Phosphatidylcholine (R01320, EC 2.1.1.71). Catalysed by phosphatidylethanolamine/phosphatidyl-N-methylethanolamine N-methyltransferase: GVO57_12255.

## Reaction sequence 2
Step 1: Phosphatidate => CDP-diacylglycerol. CTP + Phosphatidate <=> Diphosphate + CDP-diacylglycerol (R01799, EC 2.7.7.41). Catalysed by phosphatidate cytidylyltransferase: GVO57_10725.
Step 2: CDP-diacylglycerol => Phosphatidylserine. CDP-diacylglycerol + L-Serine <=> CMP + Phosphatidylserine (R01800, EC 2.7.8.8). Catalysed by CDP-diacylglycerol---serine O-phosphatidyltransferase: GVO57_10760.
Step 3: Phosphatidylserine => Phosphatidylethanolamine. Phosphatidylserine <=> Phosphatidylethanolamine + CO2 (R02055, EC 4.1.1.65). Catalysed by phosphatidylserine decarboxylase: GVO57_10765.

## Further reactions
- 1,2-Diacyl-sn-glycerol => Diacylglycerylhomoserine. 1,2-Diacyl-sn-glycerol + S-Adenosyl-L-methionine <=> Diacylglycerylhomoserine + 5'-Methylthioadenosine (R09072). Catalysed by S-adenosylmethionine-diacylglycerol 3-amino-3-carboxypropyl transferase: GVO57_11715.
- Diacylglycerylhomoserine => Diacylglyceryl-N,N,N-trimethylhomoserine. Diacylglycerylhomoserine + 3 S-Adenosyl-L-methionine <=> Diacylglyceryl-N,N,N-trimethylhomoserine + 3 S-Adenosyl-L-homocysteine (R09073). Catalysed by S-adenosylmethionine-diacylgycerolhomoserine-N-methlytransferase: GVO57_11710.
- sn-Glycero-3-phosphocholine => sn-Glycerol 3-phosphate + Choline. sn-Glycero-3-phosphocholine + H2O <=> Choline + sn-Glycerol 3-phosphate (R01030, EC 3.1.4.46). Catalysed by glycerophosphoryl diester phosphodiesterase: GVO57_00830.
- sn-Glycerol 3-phosphate <=> Glycerone phosphate. sn-Glycerol 3-phosphate + NAD+ <=> Glycerone phosphate + NADH + H+ (R00842, EC 1.1.1.94). Catalysed by glycerol-3-phosphate dehydrogenase (NAD(P)+): GVO57_04355.
- 1-Acyl-sn-glycerol 3-phosphate => Phosphatidate. Phosphatidate + CoA <=> 1-Acyl-sn-glycerol 3-phosphate + Acyl-CoA (R02241, EC 2.3.1.51). Catalysed by 1-acyl-sn-glycerol-3-phosphate acyltransferase: GVO57_06605.
- sn-Glycerol 3-phosphate <=> Glycerone phosphate. sn-Glycerol 3-phosphate + NADP+ <=> Glycerone phosphate + NADPH + H+ (R00844, EC 1.1.1.94). Catalysed by glycerol-3-phosphate dehydrogenase (NAD(P)+): GVO57_04355.
- sn-Glycerol 3-phosphate <=> Glycerone phosphate. sn-Glycerol 3-phosphate + FAD <=> Glycerone phosphate + FADH2 (R00848, EC 1.1.5.3). Catalysed by glycerol-3-phosphate dehydrogenase: GVO57_08855.
- sn-Glycero-3-phosphoethanolamine => Ethanolamine + sn-Glycerol 3-phosphate. sn-Glycero-3-phosphoethanolamine + H2O <=> Ethanolamine + sn-Glycerol 3-phosphate (R01470, EC 3.1.4.46). Catalysed by glycerophosphoryl diester phosphodiesterase: GVO57_00830.
- CDP-diacylglycerol => Phosphatidylglycerophosphate. CDP-diacylglycerol + sn-Glycerol 3-phosphate <=> CMP + Phosphatidylglycerophosphate (R01801, EC 2.7.8.5). Catalysed by CDP-diacylglycerol---glycerol-3-phosphate 3-phosphatidyltransferase: pgsA (GVO57_12920).
- CDP-diacylglycerol + Phosphatidylglycerol => Cardiolipin. Phosphatidylglycerol + CDP-diacylglycerol <=> Cardiolipin + CMP (R02030, EC 2.7.8.41). Catalysed by cardiolipin synthase (CMP-forming): pgsA.
- Phosphatidylglycerol => Cardiolipin. 2 Phosphatidylglycerol <=> Cardiolipin + Glycerol (R07390, EC 2.7.8.-). Catalysed by cardiolipin synthase A/B: GVO57_01210.

## Other genes on the map
- GVO57_05640: alpha/beta fold hydrolase [K01048; EC 3.1.1.5]

Name of this pathway: Glycerophospholipid metabolism - Sphingomonas changnyeongensis
KEGG pathway schy00564
Class: Metabolism > Lipid metabolism

## Modules complete in this genome
- Phosphatidylcholine (PC) biosynthesis, PE => PC (M00091)
- Phosphatidylethanolamine (PE) biosynthesis, PA => PS => PE (M00093)
